# Vitamin B6 metabolism - Rossellomorea sedimentorum
KEGG pathway rsj00750
Organism: Rossellomorea sedimentorum (Prokaryotes > Bacteria > Bacilli > Rossellomorea)
Genes are placed on KEGG's reference pathway by orthology. The organism may not use every step.
Only part of this genome's gene assignments is listed here.
Class: Metabolism > Metabolism of cofactors and vitamins

[Reactions]
D-Ribose 5-phosphate + D-Glyceraldehyde 3-phosphate + L-Glutamine => Pyridoxal phosphate. D-Ribose 5-phosphate + D-Glyceraldehyde 3-phosphate + L-Glutamine <=> Pyridoxal phosphate + L-Glutamate + 3 H2O + Orthophosphate (R10089, EC 4.3.3.6). Catalysed by pyridoxal 5'-phosphate synthase pdxS subunit: pdxS (V1502_00090); pyridoxal 5'-phosphate synthase pdxT subunit: pdxT (V1502_00095).

[Modules complete in this genome]
Pyridoxal phosphate biosynthesis, R5P + glyceraldehyde-3P + glutamine => pyridoxal-P (M00916)
